Bile acid biosynthesis in Fundulus heteroclitus

Class: Lipid metabolism. Proteins placed by automatic annotation (unreviewed entries).

Member: cholesterol 7alpha-monooxygenase (EC 1.14.14.23). Genes: ENSFHEG00000013856.1 (A0A3Q2PH73)
  cholesterol + reduced [NADPH--hemoprotein reductase] + O2 = 7alpha-hydroxycholesterol + oxidized [NADPH--hemoprotein reductase] + H2O + H(+) [RHEA:21812]
